AMP biosynthesis via salvage pathway in Fonticula alba

Class: Purine metabolism. Proteins placed by automatic annotation (unreviewed entries).

Sub-pathway: AMP from adenosine
Step 1 of 1: adenosine kinase (EC 2.7.1.20). Genes: H696_01196 (A0A058ZCX2)
  adenosine + ATP = AMP + ADP + H(+) [RHEA:20824]
